AMP biosynthesis via salvage pathway in Martelella mediterranea

Class: Purine metabolism. Proteins placed by automatic annotation (unreviewed entries).

Sub-pathway: AMP from ADP
Step 1 of 1: adenylate kinase (EC 2.7.4.3). Genes: adk (EDC90_102551, A0A4R3NKN2)
  AMP + ATP = 2 ADP [RHEA:12973]

Sub-pathway: AMP from adenine
Step 1 of 1: adenine phosphoribosyltransferase (EC 2.4.2.7). Genes: apt (EDC90_101039, A0A4R3NYN1)
  AMP + diphosphate = 5-phospho-alpha-D-ribose 1-diphosphate + adenine [RHEA:16609]
